AGORA2 Enterococcus faecalis ERR2221313: Glycolysis/gluconeogenesis
Organism: Enterococcus faecalis ERR2221313
30 reactions and 37 genes.

1. 6-phospho-beta-glucosidase, EC 3.2.1.86
   H2O + Salicin 6-phosphate => 2-(Hydroxymethyl)phenol + D-Glucose 6-phosphate  (cytosol)
   Genes: ERR2221313.contigs.RAST.CDS.1756 or ERR2221313.contigs.RAST.CDS.1429 or ERR2221313.contigs.RAST.CDS.2347 or ERR2221313.contigs.RAST.CDS.1295 or ERR2221313.contigs.RAST.CDS.869 or ERR2221313.contigs.RAST.CDS.868 or ERR2221313.contigs.RAST.CDS.888

2. alpha-D-Glucose 6-phosphate ketol-isomerase, EC 5.3.1.9
   D-Glucose 6-phosphate <=> beta-D-glucose 6-phosphate  (cytosol)
   Genes: ERR2221313.contigs.RAST.CDS.1422

3. beta-D-Glucose 6-phosphate ketol-isomerase, EC 5.3.1.9
   beta-D-glucose 6-phosphate <=> D-Fructose 6-phosphate  (cytosol)
   Genes: ERR2221313.contigs.RAST.CDS.1422

4. Phosphofructokinase, EC 2.7.1.11
   ATP + D-Fructose 6-phosphate => ADP + D-Fructose 1,6-bisphosphate + H+  (cytosol)
   Genes: ERR2221313.contigs.RAST.CDS.515

5. Fructose-Bisphosphate Aldolase, EC 4.1.2.13
   D-Fructose 1,6-bisphosphate <=> Dihydroxyacetone phosphate + Glyceraldehyde 3-phosphate  (cytosol)
   Genes: ERR2221313.contigs.RAST.CDS.2416

6. Triose-Phosphate Isomerase, EC 5.3.1.1
   Dihydroxyacetone phosphate <=> Glyceraldehyde 3-phosphate  (cytosol)
   Genes: ERR2221313.contigs.RAST.CDS.1514

7. Glyceraldehyde-3-Phosphate Dehydrogenase, EC 1.2.1.12, 1.2.1.59
   Glyceraldehyde 3-phosphate + NAD+ + phosphate <=> 3-Phospho-D-glyceroyl phosphate + H+ + NADH  (cytosol)
   Genes: ERR2221313.contigs.RAST.CDS.1835 or ERR2221313.contigs.RAST.CDS.1516

8. Phosphoglycerate Kinase, EC 2.7.2.3
   3-Phospho-D-glycerate + ATP <=> 3-Phospho-D-glyceroyl phosphate + ADP  (cytosol)
   Genes: ERR2221313.contigs.RAST.CDS.1515

9. Fructose-Bisphosphatase, EC 3.1.3.11
   D-Fructose 1,6-bisphosphate + H2O => D-Fructose 6-phosphate + phosphate  (cytosol)
   Genes: ERR2221313.contigs.RAST.CDS.1406

10. Glucose-6-Phosphate Isomerase, EC 5.3.1.9
   D-Glucose 6-phosphate <=> D-Fructose 6-phosphate  (cytosol)
   Genes: ERR2221313.contigs.RAST.CDS.1422

11. phosphoglucomutase, EC 5.4.2.2
   beta D-Glucose 1-phosphate <=> beta-D-glucose 6-phosphate  (cytosol)
   Genes: ERR2221313.contigs.RAST.CDS.1224 or ERR2221313.contigs.RAST.CDS.2140

12. Phosphoglucomutase, EC 5.4.2.2, 5.4.2.5, 5.4.2.8
   D-Glucose 1-phosphate <=> D-Glucose 6-phosphate  (cytosol)

13. Salicin 6 phosphate glucohydrolase, EC 3.2.1.86
   H2O + Salicin 6-phosphate => 2-(Hydroxymethyl)phenol + beta-D-glucose 6-phosphate  (cytosol)
   Genes: ERR2221313.contigs.RAST.CDS.888 or ERR2221313.contigs.RAST.CDS.868 or ERR2221313.contigs.RAST.CDS.869 or ERR2221313.contigs.RAST.CDS.1295 or ERR2221313.contigs.RAST.CDS.2347 or ERR2221313.contigs.RAST.CDS.1756 or ERR2221313.contigs.RAST.CDS.1429

14. Arbutin 6-phosphate glucohydrolase, EC 3.2.1.86
   Arbutin 6-phosphate + H2O => D-Glucose 6-phosphate + Hydroquinone  (cytosol)
   Genes: ERR2221313.contigs.RAST.CDS.2347 or ERR2221313.contigs.RAST.CDS.1429 or ERR2221313.contigs.RAST.CDS.1756 or ERR2221313.contigs.RAST.CDS.1295 or ERR2221313.contigs.RAST.CDS.869 or ERR2221313.contigs.RAST.CDS.888 or ERR2221313.contigs.RAST.CDS.868

15. Arbutin 6-phosphate glucohydrolase, EC 3.2.1.86
   Arbutin 6-phosphate + H2O => beta-D-glucose 6-phosphate + Hydroquinone  (cytosol)
   Genes: ERR2221313.contigs.RAST.CDS.2347 or ERR2221313.contigs.RAST.CDS.1756 or ERR2221313.contigs.RAST.CDS.1429 or ERR2221313.contigs.RAST.CDS.1295 or ERR2221313.contigs.RAST.CDS.869 or ERR2221313.contigs.RAST.CDS.888 or ERR2221313.contigs.RAST.CDS.868

16. Acetyl Coenzyme A Synthetase, EC 6.2.1.1
   Acetate + ATP + CoA => Acetyl-CoA + AMP + Diphosphate  (cytosol)

17. pyruvate dehydrogenase (dihydrolipoamide) reversible, EC 2.3.1.12
   S-Acetyldihydrolipoamide + CoA <=> Acetyl-CoA + dihydrolipoamide  (cytosol)
   Genes: ERR2221313.contigs.RAST.CDS.2231

18. pyruvate dehydrogenase (dihydrolipoamide dehydrogenase), EC 1.8.1.4
   dihydrolipoamide + NAD+ => H+ + lipoamide + NADH  (cytosol)
   Genes: ERR2221313.contigs.RAST.CDS.1705 or ERR2221313.contigs.RAST.CDS.2230 or ERR2221313.contigs.RAST.CDS.24

19. alcohol dehydrogenase (ethanol), EC 1.1.1.1, 1.1.1.71
   Ethanol + NAD+ <=> Acetaldehyde + H+ + NADH  (cytosol)
   Genes: ERR2221313.contigs.RAST.CDS.1729 or ERR2221313.contigs.RAST.CDS.1169

20. 6-phospho-beta-glucosidase, EC 3.2.1.86
   6-Phospho-beta-D-glucosyl-(1,4)-D-glucose + H2O => D-Glucose 6-phosphate + D-glucose  (cytosol)
   Genes: ERR2221313.contigs.RAST.CDS.2347 or ERR2221313.contigs.RAST.CDS.1756 or ERR2221313.contigs.RAST.CDS.1429 or ERR2221313.contigs.RAST.CDS.1295 or ERR2221313.contigs.RAST.CDS.869 or ERR2221313.contigs.RAST.CDS.888 or ERR2221313.contigs.RAST.CDS.868

21. aldose 1-epimerase (glucose), reversible, EC 5.1.3.3
   beta D-glucose <=> D-glucose  (cytosol)
   Genes: ERR2221313.contigs.RAST.CDS.1223 or ERR2221313.contigs.RAST.CDS.82

22. Hexokinase (D-Glucose:ATP), EC 2.7.1.1, 2.7.1.2
   ATP + D-glucose => ADP + D-Glucose 6-phosphate + H+  (cytosol)
   Genes: ERR2221313.contigs.RAST.CDS.281

23. Enolase, EC 4.2.1.11
   D-Glycerate 2-phosphate <=> H2O + Phosphoenolpyruvate  (cytosol)
   Genes: ERR2221313.contigs.RAST.CDS.1513

24. Pyruvate Kinase, EC 2.7.1.40
   ADP + H+ + Phosphoenolpyruvate => ATP + Pyruvate  (cytosol)
   Genes: ERR2221313.contigs.RAST.CDS.516

25. L-Lactate Dehydrogenase, EC 1.1.1.27
   L-lactate + NAD+ <=> H+ + NADH + Pyruvate  (cytosol)
   Genes: ERR2221313.contigs.RAST.CDS.1864 or ERR2221313.contigs.RAST.CDS.567

26. Pyruvate,phosphate dikinase., EC 2.7.9.1
   ATP + phosphate + Pyruvate => AMP + H+ + Phosphoenolpyruvate + Diphosphate  (cytosol)
   Genes: ERR2221313.contigs.RAST.CDS.494

27. fructose-1-phosphate kinase, EC 2.7.1.56
   ATP + D-Fructose 1-phosphate => ADP + D-Fructose 1,6-bisphosphate + H+  (cytosol)
   Genes: (ERR2221313.contigs.RAST.CDS.369 or ERR2221313.contigs.RAST.CDS.403) and (ERR2221313.contigs.RAST.CDS.773 or ERR2221313.contigs.RAST.CDS.369 or ERR2221313.contigs.RAST.CDS.151)

28. ATPD-glucose 6-phosphotransferase, EC 2.7.1.1
   ATP + beta D-glucose => ADP + beta-D-glucose 6-phosphate + H+  (cytosol)
   Genes: ERR2221313.contigs.RAST.CDS.281

29. Phosphofructokinase, EC 2.7.1.11
   ATP + D-Tagatose 6-phosphate => ADP + H+ + D-Tagatose 1,6-biphosphate  (cytosol)
   Genes: ((ERR2221313.contigs.RAST.CDS.403 or ERR2221313.contigs.RAST.CDS.369) and (ERR2221313.contigs.RAST.CDS.151 or ERR2221313.contigs.RAST.CDS.369 or ERR2221313.contigs.RAST.CDS.773)) or ERR2221313.contigs.RAST.CDS.515

30. Phosphoglycerate Mutase, EC 5.4.2.1, 5.4.2.11, 5.4.2.12
   D-Glycerate 2-phosphate <=> 3-Phospho-D-glycerate  (cytosol)
   Genes: ERR2221313.contigs.RAST.CDS.661 or ERR2221313.contigs.RAST.CDS.1920